One subsystem of AGORA2 Lagierella massiliensis CSUR P2012, a genome-scale metabolic model of Lagierella massiliensis CSUR P2012, version 2.01: 3 reactions and 2 genes.
Reactions are grouped by the subsystem they have in other AGORA2 strains.

reaction | equation | compartment | EC | gene rule | PMID
GTP diphosphokinase | ATP + GTP -> AMP + Guanosine 3-diphosphate 5-triphosphate + H+ | cytoplasm | 2.7.6.5 | BN2746_RS08360 | -
Riboflavin Kinase | ATP + Riboflavin -> ADP + FMN + H+ | cytoplasm | 2.7.1.26 | BN2746_RS07620 | -
FMN Adenylyltransferase | ATP + FMN + H+ -> FAD + Diphosphate | cytoplasm | 2.7.7.2 | BN2746_RS07620 | -

Genes: BN2746_RS07620, BN2746_RS08360

Subsystem: Vitamin B2 metabolism